Organism: Prasinoderma coloniale
Source: MapMan bin assignment (PLAZA 5.0)

Genes assigned to this bin (1):
- PRCOL_00004421

MapMan bin: Photosynthesis > photophosphorylation > photosystem II > PS-II complex > component PsbY
Identifier: 1.1.1.2.13
Parent bin: Photosynthesis > photophosphorylation > photosystem II > PS-II complex
